Murein Biosynthesis in Nodularia spumigena CCY9414
Subsystem of EMBL GEMs Nodularia spumigena CCY9414, a genome-scale metabolic model of Nodularia spumigena CCY9414. It holds 11 reactions and 3 genes.
The model file names no subsystems; reactions are grouped by the subsystem or pathway that their identifiers have in BiGG, VMH, KEGG or MetaCyc, so a group may be only a fragment of its pathway.

1. Murein D,D-carboxypeptidase (murein5p3p) (periplasm) (MDDCP5pp), EC 3.4.16.4
   H2O + Two linked disacharide pentapeptide and tripeptide murein units (uncrosslinked, middle of chain) → D-Alanine + Two linked disacharide tetrapeptide and tripeptide murein units (uncrosslinked, middle of chain)  (periplasm)
   Genes: WP_006194314.1

2. Murein polymerizing transglycosylase (MPTG)
   2 Undecaprenyl-diphospho-N-acetylmuramoyl-(N-acetylglucosamine)-L-ala-D-glu-meso-2,6-diaminopimeloyl-D-ala-D-ala [cytosol] → 2 H+ [cytosol] + 2 Undecaprenyl diphosphate [cytosol] + Two linked disacharide pentapeptide murein units (uncrosslinked, middle of chain) [periplasm]
   Genes: WP_006196660.1

3. Murein crosslinking transpeptidase 1A:(A2pm->D-ala) (periplasm) (MCTP1App)
   Two linked disacharide pentapeptide murein units (uncrosslinked, middle of chain) → D-Alanine + Two disacharide linked murein units, pentapeptide crosslinked tetrapeptide (A2pm->D-ala) (middle of chain)  (periplasm)
   Genes: WP_006199100.1

4. Murein D,D-carboxypeptidase (murein5px4p) (periplasm) (MDDCP1pp), EC 3.4.16.4
   H2O + Two disacharide linked murein units, pentapeptide crosslinked tetrapeptide (A2pm->D-ala) (middle of chain) → D-Alanine + Two disacharide linked murein units, tetrapeptide corsslinked tetrapeptide (A2pm->D-ala) (middle of chain)  (periplasm)
   Genes: WP_006194314.1

5. Murein crosslinking transpeptidase 1B:(A2pm->A2pm) (periplasm) (MCTP1Bpp)
   Two linked disacharide pentapeptide murein units (uncrosslinked, middle of chain) → D-Alanyl-D-alanine + Two disacharide linked murein units, pentapeptide corsslinked tripeptide (A2pm->A2pm) (middle of chain)  (periplasm)
   Genes: WP_006199100.1

6. Murein L,D-carboxypeptidase (murein5px3p) (periplasm) (MLDCP3App), EC 3.4.17.13
   H2O + Two disacharide linked murein units, pentapeptide corsslinked tripeptide (A2pm->A2pm) (middle of chain) → D-Alanyl-D-alanine + Two disacharide linked murein units, tripeptide crosslinked tripeptide (A2pm->A2pm) (middle of chain)  (periplasm)

7. Murein D,D-carboxypeptidase (murein5p5p) (periplasm) (MDDCP3pp), EC 3.4.16.4
   H2O + Two linked disacharide pentapeptide murein units (uncrosslinked, middle of chain) → D-Alanine + Two linked disacharide pentapeptide and tetrapeptide murein units (uncrosslinked, middle of chain)  (periplasm)
   Genes: WP_006194314.1

8. Murein D,D-carboxypeptidase (murein5p4p) (periplasm) (MDDCP4pp), EC 3.4.16.4
   H2O + Two linked disacharide pentapeptide and tetrapeptide murein units (uncrosslinked, middle of chain) → D-Alanine + Two linked disacharide tetrapeptide murein units (uncrosslinked, middle of chain)  (periplasm)
   Genes: WP_006194314.1

9. Murein polymerizing transglycosylase 2 (three linked units) (MPTG2)
   Undecaprenyl-diphospho-N-acetylmuramoyl-(N-acetylglucosamine)-L-ala-D-glu-meso-2,6-diaminopimeloyl-D-ala-D-ala [cytosol] + Two linked disacharide pentapeptide murein units (uncrosslinked, middle of chain) [periplasm] → H+ [cytosol] + Undecaprenyl diphosphate [cytosol] + Three linked disacharide pentapeptide murein units (uncrosslinked, middle of chain) [periplasm]

10. Murein crosslinking transpeptidase 1A:(A2pm->D-ala) (periplasm) (MCTP2App)
   Three linked disacharide pentapeptide murein units (uncrosslinked, middle of chain) → 2 D-Alanine + Three disacharide linked murein units (pentapeptide crosslinked tetrapeptide (A2pm->D-ala) tetrapeptide corsslinked tetrapeptide (A2pm->D-ala)) (middle of chain)  (periplasm)
   Genes: WP_006199100.1

11. Murein D,D-carboxypeptidase (murein5px4px4p) (periplasm) (MDDCP2pp), EC 3.4.16.4
   H2O + Three disacharide linked murein units (pentapeptide crosslinked tetrapeptide (A2pm->D-ala) tetrapeptide corsslinked tetrapeptide (A2pm->D-ala)) (middle of chain) → D-Alanine + Three disacharide linked murein units (tetrapeptide crosslinked tetrapeptide (A2pm->D-ala) & tetrapeptide corsslinked tetrapeptide (A2pm->D-ala)) (middle of chain)  (periplasm)
   Genes: WP_006194314.1

Genes: WP_006199100.1, WP_006194314.1, WP_006196660.1